Organism: Melioribacter roseus P3M-2. Proteins placed by automatic annotation (unreviewed entries).

Member: UDP-3-O-(3-hydroxymyristoyl)glucosamine N-acyltransferase (EC 2.3.1.191). Genes: lpxD (MROS_1881, I6ZSU7)
  a UDP-3-O-[(3R)-3-hydroxyacyl]-alpha-D-glucosamine + a (3R)-hydroxyacyl-[ACP] = a UDP-2-N,3-O-bis[(3R)-3-hydroxyacyl]-alpha-D-glucosamine + holo-[ACP] + H(+) [RHEA:53836]

Pathway: LPS lipid A biosynthesis (bacterial outer membrane biogenesis) in Melioribacter roseus P3M-2.
